A KEGG organism pathway
Organism: Kaistella jeonii (Prokaryotes > Bacteria > Bacteroidota > Kaistella)
Genes are placed on KEGG's reference pathway by orthology. The organism may not use every step.

[Reactions]
* 3-Oxoacyl-CoA <=> (3S)-3-Hydroxyacyl-CoA. (3S)-3-Hydroxyacyl-CoA + NAD+ <=> 3-Oxoacyl-CoA + NADH + H+ (R01778, EC 1.1.1.35). Catalysed by 3-hydroxyacyl-CoA dehydrogenase: fadB2 (NCTC13459_00990).
* 3-Oxohexanoyl-CoA <=> (S)-Hydroxyhexanoyl-CoA. (S)-Hydroxyhexanoyl-CoA + NAD+ <=> 3-Oxohexanoyl-CoA + NADH + H+ (R04748, EC 1.1.1.35). Catalysed by 3-hydroxyacyl-CoA dehydrogenase: fadB2.
* 3-Oxooctanoyl-CoA <=> (S)-3-Hydroxyoctanoyl-CoA. (S)-3-Hydroxyoctanoyl-CoA + NAD+ <=> 3-Oxooctanoyl-CoA + NADH + H+ (R04745, EC 1.1.1.35). Catalysed by 3-hydroxyacyl-CoA dehydrogenase: fadB2.
* 3-Oxodecanoyl-CoA <=> (S)-Hydroxydecanoyl-CoA. (S)-Hydroxydecanoyl-CoA + NAD+ <=> 3-Oxodecanoyl-CoA + NADH + H+ (R04743, EC 1.1.1.35). Catalysed by 3-hydroxyacyl-CoA dehydrogenase: fadB2.
* 3-Oxododecanoyl-CoA <=> (S)-3-Hydroxydodecanoyl-CoA. (S)-3-Hydroxydodecanoyl-CoA + NAD+ <=> 3-Oxododecanoyl-CoA + NADH + H+ (R04741, EC 1.1.1.35). Catalysed by 3-hydroxyacyl-CoA dehydrogenase: fadB2.
* 3-Oxotetradecanoyl-CoA <=> (S)-3-Hydroxytetradecanoyl-CoA. (S)-3-Hydroxytetradecanoyl-CoA + NAD+ <=> 3-Oxotetradecanoyl-CoA + NADH (R04739, EC 1.1.1.35). Catalysed by 3-hydroxyacyl-CoA dehydrogenase: fadB2.
* 3-Oxopalmitoyl-CoA <=> (S)-3-Hydroxyhexadecanoyl-CoA. (S)-3-Hydroxyhexadecanoyl-CoA + NAD+ <=> 3-Oxopalmitoyl-CoA + NADH + H+ (R04737, EC 1.1.1.35). Catalysed by 3-hydroxyacyl-CoA dehydrogenase: fadB2.

This pathway is Fatty acid elongation - Kaistella jeonii.
KEGG pathway cjg00062
Class: Metabolism > Lipid metabolism
